Guanine degradation in Akanthomyces lecanii RCEF 1005

Class: Purine metabolism. Proteins placed by automatic annotation (unreviewed entries).

Sub-pathway: xanthine from guanine
Step 1 of 1: guanine deaminase (EC 3.5.4.3). Genes: LEL_04524 (A0A168HFE5)
  guanine + H2O + H(+) = xanthine + NH4(+) [RHEA:14665]
